One subsystem of EMBL GEMs Lactobacillus hamsteri DSM 5661 JCM 6256, a genome-scale metabolic model of Lactobacillus hamsteri DSM 5661 JCM 6256: 16 reactions and 2 genes.
The model file names no subsystems; reactions are grouped by the subsystem or pathway that their identifiers have in BiGG, VMH, KEGG or MetaCyc, so a group may be only a fragment of its pathway.

- 2-Acyl-sn-glycero-3-phosphoethanolamine (n-C12:0) + ATP + Dodecanoate (n-C12:0) => AMP + Phosphatidylethanolamine (didodecanoyl, n-C12:0) + Diphosphate in the cytosol. 2-acyl-glycerophospho-ethanolamine acyltransferase (n-C12:0), no gene assigned.
- 2-Acyl-sn-glycero-3-phosphoethanolamine (n-C14:0) + ATP + Tetradecanoate (n-C14:0) => AMP + Phosphatidylethanolamine (ditetradecanoyl, n-C14:0) + Diphosphate in the cytosol. 2-acyl-glycerophospho-ethanolamine acyltransferase (n-C14:0), no gene assigned.
- 2-Acyl-sn-glycero-3-phosphoethanolamine (n-C14:1) + ATP + Tetradecenoate (n-C14:1) => AMP + Phosphatidylethanolamine (ditetradec-7-enoyl, n-C14:1) + Diphosphate in the cytosol. 2-acyl-glycerophospho-ethanolamine acyltransferase (n-C14:1), no gene assigned.
- 2-Acyl-sn-glycero-3-phosphoethanolamine (n-C16:0) + ATP + Hexadecanoate (n-C16:0) => AMP + Phosphatidylethanolamine (dihexadecanoyl, n-C16:0) + Diphosphate in the cytosol. 2-acyl-glycerophospho-ethanolamine acyltransferase (n-C16:0) (EC 2.3.1.40), no gene assigned.
- 2-Acyl-sn-glycero-3-phosphoethanolamine (n-C16:1) + ATP + Hexadecenoate (n-C16:1) => AMP + Phosphatidylethanolamine (dihexadec-9enoyl, n-C16:1) + Diphosphate in the cytosol. 2-acyl-glycerophospho-ethanolamine acyltransferase (n-C16:1), no gene assigned.
- 2-Acyl-sn-glycero-3-phosphoethanolamine (n-C18:0) + ATP + Octadecanoate (n-C18:0) => AMP + Phosphatidylethanolamine (dioctadecanoyl, n-C18:0) + Diphosphate in the cytosol. 2-acyl-glycerophospho-ethanolamine acyltransferase (n-C18:0) (EC 2.3.1.40), no gene assigned.
- 2-Acyl-sn-glycero-3-phosphoethanolamine (n-C18:1) + ATP + Octadecenoate (n-C18:1) => AMP + Phosphatidylethanolamine (dioctadec-11-enoyl, n-C18:1) + Diphosphate in the cytosol. 2-acyl-glycerophospho-ethanolamine acyltransferase (n-C18:1), no gene assigned.
- Sn-Glycero-3-phosphoethanolamine + H2O => Ethanolamine + Glycerol 3-phosphate + H+ in the cytosol. Glycerophosphodiester phosphodiesterase (Glycerophosphoethanolamine) (EC 3.1.4.46), encoded by WP_025080629.1 or WP_025081277.1.
- Glycerophosphoglycerol + H2O => Glycerol + Glycerol 3-phosphate + H+ in the cytosol. Glycerophosphodiester phosphodiesterase (Glycerophosphoglycerol) (EC 3.1.4.46), encoded by WP_025080629.1 or WP_025081277.1.
- H2O + Phosphatidylethanolamine (didodecanoyl, n-C12:0) => 2-Acyl-sn-glycero-3-phosphoethanolamine (n-C12:0) + Dodecanoate (n-C12:0) + H+ in the periplasm. Phospholipase A1 (phosphatidylethanolamine, n-C12:0) (periplasm), no gene assigned.
- H2O + Phosphatidylethanolamine (ditetradecanoyl, n-C14:0) => 2-Acyl-sn-glycero-3-phosphoethanolamine (n-C14:0) + H+ + Tetradecanoate (n-C14:0) in the periplasm. Phospholipase A1 (phosphatidylethanolamine, n-C14:0) (periplasm), no gene assigned.
- H2O + Phosphatidylethanolamine (ditetradec-7-enoyl, n-C14:1) => 2-Acyl-sn-glycero-3-phosphoethanolamine (n-C14:1) + H+ + Tetradecenoate (n-C14:1) in the periplasm. Phospholipase A1 (phosphatidylethanolamine, n-C14:1) (periplasm), no gene assigned.
- H2O + Phosphatidylethanolamine (dihexadecanoyl, n-C16:0) => 2-Acyl-sn-glycero-3-phosphoethanolamine (n-C16:0) + H+ + Hexadecanoate (n-C16:0) in the periplasm. Phospholipase A1 (phosphatidylethanolamine, n-C16:0) (periplasm) (EC 3.1.1.32), no gene assigned.
- H2O + Phosphatidylethanolamine (dihexadec-9enoyl, n-C16:1) => 2-Acyl-sn-glycero-3-phosphoethanolamine (n-C16:1) + H+ + Hexadecenoate (n-C16:1) in the periplasm. Phospholipase A1 (phosphatidylethanolamine, n-C16:1) (periplasm), no gene assigned.
- H2O + Phosphatidylethanolamine (dioctadecanoyl, n-C18:0) => 2-Acyl-sn-glycero-3-phosphoethanolamine (n-C18:0) + H+ + Octadecanoate (n-C18:0) in the periplasm. Phospholipase A1 (phosphatidylethanolamine, n-C18:0) (periplasm) (EC 3.1.1.32), no gene assigned.
- H2O + Phosphatidylethanolamine (dioctadec-11-enoyl, n-C18:1) => 2-Acyl-sn-glycero-3-phosphoethanolamine (n-C18:1) + H+ + Octadecenoate (n-C18:1) in the periplasm. Phospholipase A1 (phosphatidylethanolamine, n-C18:1) (periplasm), no gene assigned.

Genes: WP_025080629.1, WP_025081277.1

Subsystem: Glycerophospholipid metabolism